A KEGG organism pathway
Organism: Parus major (Great Tit) (Eukaryotes > Animals > Birds > Passeriformes)
Derived from the reference map by orthology, which does not show that the pathway is active here.

Reactions:
* OPC8-CoA => trans-2-Enoyl-OPC8-CoA. OPC8-CoA + FAD <=> trans-2-Enoyl-OPC8-CoA + FADH2 (R07888, EC 1.3.3.6). Catalysed by acyl-CoA oxidase: ACOX3 (107203234), ACOX1 (107212501).
* 3-Oxo-OPC8-CoA => OPC6-CoA. OPC6-CoA + Acetyl-CoA <=> CoA + 3-Oxo-OPC8-CoA (R07891, EC 2.3.1.16). Catalysed by acetyl-CoA acyltransferase 1: ACAA1 (107200236).
* OPC6-CoA => trans-2-Enoyl-OPC6-CoA. OPC6-CoA + FAD <=> trans-2-Enoyl-OPC6-CoA + FADH2 (R07892, EC 1.3.3.6). Catalysed by acyl-CoA oxidase: ACOX3, ACOX1.
* 3-Oxo-OPC6-CoA => OPC4-CoA. OPC4-CoA + Acetyl-CoA <=> CoA + 3-Oxo-OPC6-CoA (R07895, EC 2.3.1.16). Catalysed by acetyl-CoA acyltransferase 1: ACAA1.
* OPC4-CoA => trans-2-Enoyl-OPC4-CoA. OPC4-CoA + FAD <=> trans-2-Enoyl-OPC4-CoA + FADH2 (R07896, EC 1.3.3.6). Catalysed by acyl-CoA oxidase: ACOX3, ACOX1.
* 3-Oxo-OPC4-CoA => (+)-7-Isojasmonic acid CoA. (+)-7-Isojasmonic acid CoA + Acetyl-CoA <=> CoA + 3-Oxo-OPC4-CoA (R07899, EC 2.3.1.16). Catalysed by acetyl-CoA acyltransferase 1: ACAA1.
* (9Z,12Z,15Z)-Octadecatrienoic acid => Stearidonic acid. (9Z,12Z,15Z)-Octadecatrienoic acid + Reduced acceptor + Oxygen <=> Stearidonic acid + Acceptor + 2 H2O (R07861, EC 1.14.19.-). Catalysed by acyl-CoA 6-desaturase (Delta-6 desaturase): 107205402.
* Phosphatidylcholine => (9Z,12Z,15Z)-Octadecatrienoic acid. Phosphatidylcholine + H2O <=> 1-Acyl-sn-glycero-3-phosphocholine + (9Z,12Z,15Z)-Octadecatrienoic acid (R07859, EC 3.1.1.4). Catalysed by secretory phospholipase A2: PLA2G12A (107203613), PLA2G12B (107206685), 107211113, 107211276, PLA2G3 (107211480), PLA2G1B (107211725), PROCA1 (107212686), 107213517, 107213625, 107213626; phospholipase B1, membrane-associated: PLB1 (107202552); cytosolic phospholipase A2: 107205355, 107205356, 107205357, 107205985, 107206344, 107206345, 107206346, PLA2G4F (107206358), 107206419, PLA2G4A (107208208); calcium-independent phospholipase A2: PLA2G6 (107205116).

The pathway described above: alpha-Linolenic acid metabolism - Parus major (Great Tit)
KEGG pathway pmaj00592
Class: Metabolism > Lipid metabolism
